Pathway: Carbon fixation pathways in prokaryotes - Jannaschia sp. CCS1
KEGG pathway jan00720
Organism: Jannaschia sp. CCS1 (Prokaryotes > Bacteria > Alphaproteobacteria > Jannaschia)
Genes are placed on KEGG's reference pathway by orthology. The organism may not use every step.
Class: Metabolism > Energy metabolism

[Reductive citrate cycle (Arnon-Buchanan cycle) (module M00173, partly present)]
Step 1: Acetyl-CoA => Pyruvate. Reaction R01196 or R10866. No gene is listed for this step.
Step 2: Pyruvate => Phosphoenolpyruvate. ATP + Pyruvate + Orthophosphate <=> AMP + Phosphoenolpyruvate + Diphosphate (R00206, EC 2.7.9.1). Catalysed by pyruvate, orthophosphate dikinase: Jann_2730.
Step 3: Phosphoenolpyruvate => Oxaloacetate. Reaction R00345. No gene is listed for this step.
  Alternative to steps 2-3: Pyruvate => Oxaloacetate. ATP + Pyruvate + HCO3- <=> ADP + Orthophosphate + Oxaloacetate (R00344, EC 6.4.1.1). Catalysed by pyruvate carboxylase: Jann_2781.
Step 4: Oxaloacetate => (S)-Malate. (S)-Malate + NAD+ <=> Oxaloacetate + NADH + H+ (R00342, EC 1.1.1.37). Catalysed by malate dehydrogenase: Jann_0818.
Step 5: (S)-Malate <=> Fumarate. (S)-Malate <=> Fumarate + H2O (R01082, EC 4.2.1.2). Catalysed by fumarate hydratase, class II: Jann_2394.
Step 6: Fumarate <=> Succinate. Quinone + Succinate <=> Hydroquinone + Fumarate (R02164, EC 1.3.5.1). Catalysed by succinate dehydrogenase flavoprotein subunit: Jann_0809; succinate dehydrogenase iron-sulfur subunit: Jann_0804; succinate dehydrogenase cytochrome b subunit: Jann_0811; succinate dehydrogenase membrane anchor subunit: Jann_0810; succinate dehydrogenase flavoprotein subunit: Jann_3969; succinate dehydrogenase iron-sulfur subunit: Jann_3966; succinate dehydrogenase subunit C: Jann_3967; succinate dehydrogenase subunit D: Jann_3968.
Step 7: Succinate => Succinyl-CoA. ATP + Succinate + CoA <=> ADP + Orthophosphate + Succinyl-CoA (R00405, EC 6.2.1.5). Catalysed by succinyl-CoA synthetase alpha subunit: Jann_0827; succinyl-CoA synthetase beta subunit: Jann_0821.
Step 8: Succinyl-CoA => 2-Oxoglutarate. Reaction R01197. No gene is listed for this step.
Step 9: 2-Oxoglutarate => Isocitrate. Isocitrate + NADP+ <=> 2-Oxoglutarate + CO2 + NADPH + H+ (R00267, EC 1.1.1.42). Catalysed by isocitrate dehydrogenase: Jann_2371, Jann_2372.
Step 10: Isocitrate => cis-Aconitate. Isocitrate <=> cis-Aconitate + H2O (R01900, EC 4.2.1.3). Catalysed by aconitate hydratase: Jann_2646.
Step 11: cis-Aconitate => Citrate. Citrate <=> cis-Aconitate + H2O (R01325, EC 4.2.1.3). Catalysed by aconitate hydratase: Jann_2646.
Step 12: Citrate => (3S)-Citryl-CoA. Reaction R01322. No gene is listed for this step.
Step 13: (3S)-Citryl-CoA => Oxaloacetate + Acetyl-CoA. Reaction R00354. No gene is listed for this step.

[Further reactions]
  Acetyl-CoA => Malonyl-CoA. ATP + Acetyl-CoA + HCO3- <=> ADP + Orthophosphate + Malonyl-CoA (R00742, EC 6.4.1.2). Catalysed by acetyl-CoA carboxylase, biotin carboxylase subunit: Jann_2715; acetyl-CoA carboxylase carboxyl transferase subunit alpha: Jann_0473; acetyl-CoA carboxylase carboxyl transferase subunit beta: Jann_0060; acetyl-CoA carboxylase biotin carboxyl carrier protein: Jann_2714.
  (S)-Methylmalonyl-CoA => (R)-Methylmalonyl-CoA. (R)-Methylmalonyl-CoA <=> (S)-Methylmalonyl-CoA (R02765, EC 5.1.99.1). Catalysed by methylmalonyl-CoA/ethylmalonyl-CoA epimerase: Jann_3164, Jann_4118.
  (R)-Methylmalonyl-CoA <=> Succinyl-CoA (R00833, EC 5.4.99.2). Catalysed by methylmalonyl-CoA mutase: Jann_3367.
  L-Malyl-CoA <=> Acetyl-CoA + Glyoxylate (R00473, EC 4.1.3.24). Catalysed by malyl-CoA/(S)-citramalyl-CoA lyase: Jann_0471.
  Propanoyl-CoA => L-erythro-3-Methylmalyl-CoA. Propanoyl-CoA + Glyoxylate <=> L-erythro-3-Methylmalyl-CoA (R00934, EC 4.1.3.24). Catalysed by malyl-CoA/(S)-citramalyl-CoA lyase: Jann_0471.
  L-erythro-3-Methylmalyl-CoA => 2-Methylfumaryl-CoA. L-erythro-3-Methylmalyl-CoA <=> 2-Methylfumaryl-CoA + H2O (R05076, EC 4.2.1.148). Catalysed by 2-methylfumaryl-CoA hydratase: Jann_0813.
  (3S)-Citramalyl-CoA <=> Acetyl-CoA + Pyruvate (R00237, EC 4.1.3.25). Catalysed by malyl-CoA/(S)-citramalyl-CoA lyase: Jann_0471.
  Acetoacetyl-CoA => Acetyl-CoA. 2 Acetyl-CoA <=> CoA + Acetoacetyl-CoA (R00238, EC 2.3.1.9). Catalysed by acetyl-CoA C-acetyltransferase: Jann_0262, Jann_0493, Jann_2975, Jann_4050.
  Formate + Tetrahydrofolate => 10-Formyltetrahydrofolate. Tetrahydrofolate + Formate + ATP <=> ADP + Orthophosphate + 10-Formyltetrahydrofolate (R00943, EC 6.3.4.3). Catalysed by formate--tetrahydrofolate ligase: Jann_0981.
  10-Formyltetrahydrofolate => 5,10-Methenyltetrahydrofolate. 5,10-Methenyltetrahydrofolate + H2O <=> 10-Formyltetrahydrofolate + H+ (R01655, EC 3.5.4.9). Catalysed by methylenetetrahydrofolate dehydrogenase (NADP+) / methenyltetrahydrofolate cyclohydrolase: Jann_0983.
  5,10-Methenyltetrahydrofolate => 5,10-Methylenetetrahydrofolate. 5,10-Methylenetetrahydrofolate + NADP+ <=> 5,10-Methenyltetrahydrofolate + NADPH (R01220, EC 1.5.1.5). Catalysed by methylenetetrahydrofolate dehydrogenase (NADP+) / methenyltetrahydrofolate cyclohydrolase: Jann_0983.
  5,10-Methylenetetrahydrofolate => 5-Methyltetrahydrofolate. 5-Methyltetrahydrofolate + NAD+ <=> 5,10-Methylenetetrahydrofolate + NADH + H+ (R07168, EC 1.5.1.54). Catalysed by methylenetetrahydrofolate reductase (NADH): Jann_1026, Jann_1978.
  Acetyl-CoA <=> Acetyl phosphate. Acetyl-CoA + Orthophosphate <=> CoA + Acetyl phosphate (R00230, EC 2.3.1.8). Catalysed by phosphate acetyltransferase: Jann_2847.
  Acetate => Acetyl-CoA. ATP + Acetate + CoA <=> AMP + Diphosphate + Acetyl-CoA (R00235, EC 6.2.1.1). Catalysed by acetyl-CoA synthetase: Jann_3285, Jann_3703.
